One subsystem of AGORA2 Halococcus morrhuae DSM1307, a genome-scale metabolic model of Halococcus morrhuae DSM1307, version 2.01: 15 reactions and 8 genes.
Reactions are grouped by the subsystem they have in other AGORA2 strains.

- adenosyl-cobyric acid + 1-Aminopropan-2-ol <-> Adenosyl cobinamide + Water in the cytoplasm. adenosylcobinamide amidohydrolase (EC 3.5.1.90), encoded by g.224181.CDS.1818.
- Adenosyl cobinamide + ATP -> Adenosyl cobinamide phosphate + ADP + proton in the cytoplasm. Adenosyl cobinamide kinase (EC 2.7.1.156), no gene assigned.
- Adenosyl cobinamide phosphate + GTP + proton -> Adenosine-GDP-cobinamide + Diphosphate in the cytoplasm. Adenosyl cobinamide phosphate guanyltransferase (EC 2.7.1.156), no gene assigned.
- Adenosine-GDP-cobinamide + N1-(alpha-D-ribosyl)-5,6-dimethylbenzimidazole -> Adenosylcobalamin + GMP + proton in the cytoplasm. Adenosylcobalamin 5-phosphate synthase (EC 3.1.3.73), encoded by g.224181.CDS.1262.
- ATP + Cobinamide + proton <-> Adenosyl cobinamide + triphosphate(5-) in the cytoplasm. Cobinamide adenyltransferase (EC 2.5.1.17), encoded by g.224181.CDS.1271.
- adenosyl-cobyric acid + 1-Aminopropan-2-ol + ATP -> Adenosyl cobinamide + ADP + proton + hydrogenphosphate in the cytoplasm. adenosylcobinamide-phosphate synthase (EC 6.3.1.10), encoded by g.224181.CDS.1617.
- cobalt-precorrin 5 + Water -> Acetaldehyde + Cobalt-precorrin-5b + proton in the cytoplasm. Precorrin-5 C1-methyltransferase, step 1, encoded by g.224181.CDS.1147.
- ATP + Cob(I)yrinate a,c diamide + proton -> Adenosyl cobyrinate diamide + triphosphate(5-) in the cytoplasm. cob(I)yrinic acid a,c-diamide adenosyltransferase (EC 2.5.1.17), encoded by g.224181.CDS.1271.
- N1-(5-Phospho-alpha-D-ribosyl)-5,6-dimethylbenzimidazole + Water -> hydrogenphosphate + N1-(alpha-D-ribosyl)-5,6-dimethylbenzimidazole in the cytoplasm. alpha-ribazole 5-phosphate phosphatase (EC 3.1.3.-), no gene assigned.
- proton + L-Threonine O-3-phosphate -> D-1-Aminopropan-2-ol O-phosphate + Carbon dioxide in the cytoplasm. threonine-phosphate decarboxylase (EC 4.1.1.81), encoded by g.224181.CDS.1478.
- adenosyl-cobyric acid + D-1-Aminopropan-2-ol O-phosphate + ATP -> Adenosyl cobinamide phosphate + ADP + proton + hydrogenphosphate in the cytoplasm. adenosylcobinamide-phosphate synthase (EC 6.3.1.10), encoded by g.224181.CDS.1617.
- S-Adenosyl-L-methionine + Uroporphyrinogen III <-> S-Adenosyl-L-homocysteine + proton + Precorrin 1 in the cytoplasm. S adenosyl L methionine uroporphyrinogen III C methyltransferase, encoded by g.224181.CDS.226.
- S-Adenosyl-L-methionine + Precorrin 1 <-> S-Adenosyl-L-homocysteine + dihydrosirohydrochlorin in the cytoplasm. S adenosyl L methionine precorrin 1 C methyltransferase, encoded by g.224181.CDS.226.
- dihydrosirohydrochlorin + Nicotinamide adenine dinucleotide -> proton + Nicotinamide adenine dinucleotide - reduced + sirohydrochlorin in the cytoplasm. sirohydrochlorin dehydrogenase (NAD) (EC 1.3.1.76, 2.1.1.107), no gene assigned.
- Fe2+ + sirohydrochlorin -> 3 proton + Siroheme in the cytoplasm. sirohydrochlorin ferrochelatase (EC 2.1.1.107, 1.3.1.76, 4.99.1.4), encoded by g.224181.CDS.2197.

Genes: g.224181.CDS.1818, g.224181.CDS.1617, g.224181.CDS.1262, g.224181.CDS.1271, g.224181.CDS.1147, g.224181.CDS.226, g.224181.CDS.2197, g.224181.CDS.1478

Subsystem: Vitamin B12 metabolism